A KEGG organism pathway
Organism: Limosilactobacillus vaginalis (Prokaryotes > Bacteria > Bacilli > Limosilactobacillus)
Genes are placed on KEGG's reference pathway by orthology. The organism may not use every step.

Reaction sequence 1:
1) D-Galactose <=> alpha-D-Galactose (R10619, EC 5.1.3.3). Catalysed by aldose 1-epimerase: LV515_07915.
2) alpha-D-Galactose => alpha-D-Galactose 1-phosphate. ATP + alpha-D-Galactose <=> ADP + alpha-D-Galactose 1-phosphate (R01092, EC 2.7.1.6). Catalysed by galactokinase: LV515_08755.
3) alpha-D-Galactose 1-phosphate + UDP-glucose <=> UDP-alpha-D-galactose + D-Glucose 1-phosphate. UDP-glucose + alpha-D-Galactose 1-phosphate <=> D-Glucose 1-phosphate + UDP-alpha-D-galactose (R00955, EC 2.7.7.12). Catalysed by UDPglucose--hexose-1-phosphate uridylyltransferase: LV515_08750.
4) UDP-alpha-D-galactose <=> UDP-glucose. UDP-glucose <=> UDP-alpha-D-galactose (R00291, EC 5.1.3.2). Catalysed by UDP-glucose 4-epimerase: galE (LV515_01735), LV515_04955.

Further reactions:
* UDP-alpha-D-galactose <=> UDP-alpha-D-galactofuranose (R00505, EC 5.4.99.9). Catalysed by UDP-galactopyranose mutase: glf (LV515_07005).
* D-Galactonate => 2-Dehydro-3-deoxy-D-galactonate. D-Galactonate <=> 2-Dehydro-3-deoxy-D-galactonate + H2O (R03033, EC 4.2.1.6). Catalysed by galactonate dehydratase: LV515_00900, LV515_04435.
* Galactitol => Galactitol 1-phosphate. Galactitol + Protein N(pi)-phospho-L-histidine <=> Galactitol 1-phosphate + Protein histidine (R05570, EC 2.7.1.200). Catalysed by galactitol PTS system EIIC component: LV515_09110.
* Lactose => alpha-D-Glucose + D-Galactose. Lactose + H2O <=> alpha-D-Glucose + D-Galactose (R01678, EC 3.2.1.23). Catalysed by beta-galactosidase: LV515_01430, LV515_01435.
* alpha-D-Glucose <=> alpha-D-Glucose 6-phosphate. ATP + alpha-D-Glucose <=> ADP + alpha-D-Glucose 6-phosphate (R01786, EC 2.7.1.2). Catalysed by glucokinase: LV515_05805.
* Galactan => D-Galactose. Galactan + H2O <=> D-Galactose + Galactan (R01105, EC 3.2.1.23). Catalysed by beta-galactosidase: LV515_01430, LV515_01435.
* alpha-D-Galactosyl-(1->3)-1D-myo-inositol <=> D-Galactose + myo-Inositol. alpha-D-Galactosyl-(1->3)-1D-myo-inositol + H2O <=> myo-Inositol + D-Galactose (R01194, EC 3.2.1.22). Catalysed by alpha-galactosidase: LV515_00980.
* Raffinose => Sucrose. Raffinose + H2O <=> D-Galactose + Sucrose (R01103, EC 3.2.1.22). Catalysed by alpha-galactosidase: LV515_00980.
* Melibiose => D-Galactose + D-Glucose. Melibiose + H2O <=> D-Galactose + D-Glucose (R01101, EC 3.2.1.22). Catalysed by alpha-galactosidase: LV515_00980.
* Stachyose => D-Galactose + Raffinose. Stachyose + H2O <=> Raffinose + D-Galactose (R03634, EC 3.2.1.22). Catalysed by alpha-galactosidase: LV515_00980.
* D-Gal alpha 1->6D-Gal alpha 1->6D-Glucose => Melibiose + D-Galactose. D-Gal alpha 1->6D-Gal alpha 1->6D-Glucose + H2O <=> D-Galactose + Melibiose (R05549, EC 3.2.1.22). Catalysed by alpha-galactosidase: LV515_00980.
* D-Glucose 1-phosphate <=> UDP-glucose. UTP + D-Glucose 1-phosphate <=> Diphosphate + UDP-glucose (R00289, EC 2.7.7.9). Catalysed by UTP--glucose-1-phosphate uridylyltransferase: galU (LV515_01870).
* D-Glucose 1-phosphate <=> alpha-D-Glucose 6-phosphate (R00959, EC 5.4.2.2). Catalysed by phosphoglucomutase: LV515_01885.
* 3-beta-D-Galactosyl-sn-glycerol <=> Glycerol + D-Galactose. 3-beta-D-Galactosyl-sn-glycerol + H2O <=> D-Galactose + Glycerol (R01104, EC 3.2.1.22). Catalysed by alpha-galactosidase: LV515_00980.
* Epimelibiose <=> D-Mannose + D-Galactose. Epimelibiose + H2O <=> D-Mannose + D-Galactose (R01329, EC 3.2.1.22). Catalysed by alpha-galactosidase: LV515_00980.
* Melibiitol <=> D-Sorbitol + D-Galactose. Melibiitol + H2O <=> D-Sorbitol + D-Galactose (R02926, EC 3.2.1.22). Catalysed by alpha-galactosidase: LV515_00980.

The pathway described above: Galactose metabolism - Limosilactobacillus vaginalis
KEGG pathway lva00052
Class: Metabolism > Carbohydrate metabolism

Modules complete in this genome:
* Galactose degradation, Leloir pathway, galactose => alpha-D-glucose-1P (M00632)
* UDP-Gal biosynthesis, Gal => UDP-Gal (M00554)
* UDP-Galf biosynthesis, UDP-Glc => UDP-Galf (M01004)
